Lysine biosynthesis - Paenibacillus lentus
KEGG pathway plen00300
Organism: Paenibacillus lentus (Prokaryotes > Bacteria > Bacilli > Paenibacillus)
Derived from the reference map by orthology, which does not show that the pathway is active here.
Class: Metabolism > Amino acid metabolism

Lysine biosynthesis, DAP aminotransferase pathway, aspartate => lysine (module M00527, complete in this genome)
Step 1: L-Aspartate => 4-Phospho-L-aspartate. ATP + L-Aspartate <=> ADP + 4-Phospho-L-aspartate (R00480, EC 2.7.2.4). Catalysed by aspartate kinase: dapG (EIM92_17555), EIM92_13550.
Step 2: 4-Phospho-L-aspartate => L-Aspartate 4-semialdehyde. L-Aspartate 4-semialdehyde + Orthophosphate + NADP+ <=> 4-Phospho-L-aspartate + NADPH + H+ (R02291, EC 1.2.1.11). Catalysed by aspartate-semialdehyde dehydrogenase: asd (EIM92_18815).
Step 3: L-Aspartate 4-semialdehyde => (2S,4S)-4-Hydroxy-2,3,4,5-tetrahydrodipicolinate. L-Aspartate 4-semialdehyde + Pyruvate <=> (2S,4S)-4-Hydroxy-2,3,4,5-tetrahydrodipicolinate + H2O (R10147, EC 4.3.3.7). Catalysed by 4-hydroxy-tetrahydrodipicolinate synthase: EIM92_04960, dapA (EIM92_17550).
Step 4: (2S,4S)-4-Hydroxy-2,3,4,5-tetrahydrodipicolinate => 2,3,4,5-Tetrahydrodipicolinate. 2,3,4,5-Tetrahydrodipicolinate + NAD+ + H2O <=> (2S,4S)-4-Hydroxy-2,3,4,5-tetrahydrodipicolinate + NADH + H+ (R04198, EC 1.17.1.8). Catalysed by 4-hydroxy-tetrahydrodipicolinate reductase: EIM92_14385. Alternatively: 2,3,4,5-Tetrahydrodipicolinate + NADP+ + H2O <=> (2S,4S)-4-Hydroxy-2,3,4,5-tetrahydrodipicolinate + NADPH + H+ (R04199, EC 1.17.1.8). Catalysed by 4-hydroxy-tetrahydrodipicolinate reductase: EIM92_14385.
Step 5: 2,3,4,5-Tetrahydrodipicolinate <=> LL-2,6-Diaminoheptanedioate. LL-2,6-Diaminoheptanedioate + 2-Oxoglutarate <=> 2,3,4,5-Tetrahydrodipicolinate + L-Glutamate + H2O (R07613, EC 2.6.1.83). Catalysed by LL-diaminopimelate aminotransferase: EIM92_12695, EIM92_22815.
Step 6: LL-2,6-Diaminoheptanedioate <=> meso-2,6-Diaminoheptanedioate (R02735, EC 5.1.1.7). Catalysed by diaminopimelate epimerase: EIM92_13150.
Step 7: meso-2,6-Diaminoheptanedioate => L-Lysine. meso-2,6-Diaminoheptanedioate <=> L-Lysine + CO2 (R00451, EC 4.1.1.20). Catalysed by diaminopimelate decarboxylase: lysA (EIM92_13855).

Further reactions
* 2-Oxoadipate <=> L-2-Aminoadipate. L-2-Aminoadipate + 2-Oxoglutarate <=> 2-Oxoadipate + L-Glutamate (R01939, EC 2.6.1.39). Catalysed by 2-aminoadipate transaminase: EIM92_20000.
* N-Succinyl-2-L-amino-6-oxoheptanedioate <=> N-Succinyl-LL-2,6-diaminoheptanedioate. N-Succinyl-LL-2,6-diaminoheptanedioate + 2-Oxoglutarate <=> N-Succinyl-2-L-amino-6-oxoheptanedioate + L-Glutamate (R04475, EC 2.6.1.17). Catalysed by acetylornithine/N-succinyldiaminopimelate aminotransferase: EIM92_06690, EIM92_01860.
* L-2-Amino-6-oxoheptanedioate <=> meso-2,6-Diaminoheptanedioate. meso-2,6-Diaminoheptanedioate + NADP+ + H2O <=> L-2-Amino-6-oxoheptanedioate + Ammonia + NADPH + H+ (R02755, EC 1.4.1.16). Catalysed by diaminopimelate dehydrogenase: EIM92_01650.
* meso-2,6-Diaminoheptanedioate => UDP-N-acetylmuramoyl-L-alanyl-gamma-D-glutamyl-meso-2,6-diaminopimelate. ATP + UDP-N-acetylmuramoyl-L-alanyl-D-glutamate + meso-2,6-Diaminoheptanedioate <=> ADP + Orthophosphate + UDP-N-acetylmuramoyl-L-alanyl-gamma-D-glutamyl-meso-2,6-diaminopimelate (R02788, EC 6.3.2.13). Catalysed by UDP-N-acetylmuramoyl-L-alanyl-D-glutamate--2,6-diaminopimelate ligase: EIM92_12565.
* UDP-N-acetylmuramoyl-L-alanyl-gamma-D-glutamyl-meso-2,6-diaminopimelate => UDP-N-acetylmuramoyl-L-alanyl-D-glutamyl-6-carboxy-L-lysyl-D-alanyl-D-alanine. ATP + UDP-N-acetylmuramoyl-L-alanyl-gamma-D-glutamyl-meso-2,6-diaminopimelate + D-Alanyl-D-alanine <=> ADP + Orthophosphate + UDP-N-acetylmuramoyl-L-alanyl-D-glutamyl-6-carboxy-L-lysyl-D-alanyl-D-alanine (R04617, EC 6.3.2.10). Catalysed by UDP-N-acetylmuramoyl-tripeptide--D-alanyl-D-alanine ligase: EIM92_12570.
* L-Homoserine <=> L-Aspartate 4-semialdehyde. L-Homoserine + NAD+ <=> L-Aspartate 4-semialdehyde + NADH + H+ (R01773, EC 1.1.1.3). Catalysed by homoserine dehydrogenase: EIM92_10295.
* L-Homoserine <=> L-Aspartate 4-semialdehyde. L-Homoserine + NADP+ <=> L-Aspartate 4-semialdehyde + NADPH + H+ (R01775, EC 1.1.1.3). Catalysed by homoserine dehydrogenase: EIM92_10295.

Modules complete in this genome
* Lysine biosynthesis, DAP dehydrogenase pathway, aspartate => lysine (M00526)
* Lysine biosynthesis, DAP aminotransferase pathway, aspartate => lysine (M00527)
